indole-3-acetate activation I

Organism: Ostreococcus lucimarinus
Source: OlucimarinusCyc enzyme list, placed on PMN pathways by enzyme name (computationally predicted pathway/genome database)

Steps:
1. indole-3-acetyl-L-leucine + H2O => (indol-3-yl)acetate + L-leucine (EC 3.5.1; RXN-2982)
   no enzyme is linked to this step in the database
2. indole-3-acetyl-L-alanine + H2O => (indol-3-yl)acetate + L-alanine (EC 3.5.1; RXN-2981)
   enzyme: indole-3-acetyl-L-alanine hydrolase, encoded by EUGENE.0400010207

Genes (1): EUGENE.0400010207

Identifier: PWY-1822
Synonyms: IAA biosynthesis from amide-conjugates; IAA biosynthesis from conjugates; IAA deconjugation; indole-3-acetic acid biosynthesis from conjugates; indole-3-acetic acid biosynthesis from amide-conjugates; IAA activation I
Pathway class: Metabolite Activation
Evidence in the reference record: experimental
References: PMID 7792599, 10072397

Summary (from the reference record of this pathway):
In addition to de novo synthesis, IAA could be released from its conjugates. In Arabidopsis, the naturally occurring IAA amide conjugates, IAA-leu and IAA-ala have been reported hydrolyzed to release free IAA.
